Tetrahydrofolate biosynthesis in Nonomuraea rubra

Class: Cofactor biosynthesis. Proteins placed by automatic annotation (unreviewed entries).

Sub-pathway: 2-amino-4-hydroxy-6-hydroxymethyl-7,8-dihydropteridine diphosphate from 7,8-dihydroneopterin triphosphate
Step 3 of 4: dihydroneopterin aldolase (EC 4.1.2.25). Genes: HD593_011968 (A0A7X0U6S0)
  7,8-dihydroneopterin = 6-hydroxymethyl-7,8-dihydropterin + glycolaldehyde [RHEA:10540]
Step 4 of 4: 2-amino-4-hydroxy-6-hydroxymethyldihydropteridine diphosphokinase (EC 2.7.6.3). Genes: HD593_011969 (A0A7X0U708)
  6-hydroxymethyl-7,8-dihydropterin + ATP = (7,8-dihydropterin-6-yl)methyl diphosphate + AMP + H(+) [RHEA:11412]

Sub-pathway: 7,8-dihydrofolate from 2-amino-4-hydroxy-6-hydroxymethyl-7,8-dihydropteridine diphosphate and 4-aminobenzoate
Step 1 of 2: dihydropteroate synthase (EC 2.5.1.15). Genes: HD593_011966 (A0A7X0P8H5)
  (7,8-dihydropterin-6-yl)methyl diphosphate + 4-aminobenzoate = 7,8-dihydropteroate + diphosphate [RHEA:19949]

Not placed at a step:
Other members. Genes: HD593_000061 (A0A7X0TVE3)
